C5-Branched dibasic acid metabolism - Azonexus hydrophilus
KEGG pathway ahv00660
Organism: Azonexus hydrophilus (Prokaryotes > Bacteria > Betaproteobacteria > Azonexus)
Genes are placed on KEGG's reference pathway by orthology. The organism may not use every step.
Class: Metabolism > Carbohydrate metabolism

[Isoleucine biosynthesis, pyruvate => 2-oxobutanoate (module M00535, partly present)]
1) Pyruvate => (R)-2-Methylmalate. Reaction R07399. No gene is listed for this step.
2) (R)-2-Methylmalate <=> 2-Methylmaleate. (R)-2-Methylmalate <=> 2-Methylmaleate + H2O (R03896, EC 4.2.1.35). Catalysed by 3-isopropylmalate/(R)-2-methylmalate dehydratase large subunit: leuC (AADV58_05655); 3-isopropylmalate/(R)-2-methylmalate dehydratase small subunit: leuD (AADV58_05665).
3) 2-Methylmaleate <=> D-erythro-3-Methylmalate. 2-Methylmaleate + H2O <=> D-erythro-3-Methylmalate (R03898, EC 4.2.1.35). Catalysed by 3-isopropylmalate/(R)-2-methylmalate dehydratase large subunit: leuC; 3-isopropylmalate/(R)-2-methylmalate dehydratase small subunit: leuD.
4) D-erythro-3-Methylmalate <=> 2-Oxobutanoate. 2-Oxobutanoate + CO2 + NADH + H+ <=> D-erythro-3-Methylmalate + NAD+ (R00994, EC 1.1.1.85). Catalysed by 3-isopropylmalate dehydrogenase: leuB (AADV58_05670).

[Further reactions]
* Pyruvate => (S)-2-Acetolactate. (S)-2-Acetolactate + CO2 <=> 2 Pyruvate (R00226, EC 2.2.1.6). Catalysed by acetolactate synthase I/II/III large subunit: ilvB (AADV58_12005), ilvB (AADV58_13880); acetolactate synthase I/III small subunit: ilvN (AADV58_12010), ilvN (AADV58_13875).
* Itaconate <=> Itaconyl-CoA. ATP + Itaconate + CoA <=> ADP + Orthophosphate + Itaconyl-CoA (R02404, EC 6.2.1.5). Catalysed by succinyl-CoA synthetase alpha subunit: sucD (AADV58_15075); succinyl-CoA synthetase beta subunit: sucC (AADV58_15080).
